Transport in Chthoniobacter flavus Ellin428
Subsystem of EMBL GEMs Chthoniobacter flavus Ellin428, a genome-scale metabolic model of Chthoniobacter flavus Ellin428. It holds 61 reactions and 53 genes.
The model file names no subsystems; reactions are grouped by the subsystem or pathway that their identifiers have in BiGG, VMH, KEGG or MetaCyc, so a group may be only a fragment of its pathway.

reaction | equation | compartment | EC | gene rule | PMID
5MTRt2: 5 Methylthio D ribose transport inout via proton symport | 5-Methylthio-D-ribose [extracellular space] + H+ [extracellular space] <=> 5-Methylthio-D-ribose [cytosol] + H+ [cytosol] | several | - | - | -
ADNt2: Adenosine transport in via proton symport | Adenosine [extracellular space] + H+ [extracellular space] => Adenosine [cytosol] + H+ [cytosol] | several | - | WP_006977445.1 | -
ARBt2r: L-arabinose transport via proton symport | L-Arabinose [extracellular space] + H+ [extracellular space] <=> L-Arabinose [cytosol] + H+ [cytosol] | several | - | - | -
CD2abc1: Cadmium transport out via ABC system | ATP [cytosol] + Cadmium [cytosol] + H2O [cytosol] => ADP [cytosol] + H+ [cytosol] + Phosphate [cytosol] + Cadmium [extracellular space] | several | 3.6.3.46 | WP_006980585.1 | -
CD2t4: Cadminum transport out via antiport | Cadmium [cytosol] + H+ [extracellular space] + Potassium [extracellular space] => H+ [cytosol] + Potassium [cytosol] + Cadmium [extracellular space] | several | - | WP_042725651.1 | -
CHOLSabc_1: Choline sulfate transport in via ABC system | ATP [cytosol] + H2O [cytosol] + Choline sulfate [extracellular space] => ADP [cytosol] + H+ [cytosol] + Phosphate [cytosol] + Choline sulfate [cytosol] | several | - | - | -
CITRt2r: Citrulline reversible transport via proton symport | H+ [extracellular space] + L-Citrulline [extracellular space] <=> L-Citrulline [cytosol] + H+ [cytosol] | several | - | - | -
COBALTt5: Cobalt (Co+2) transport via diffusion (extracellular to cytoplasm) | Co2+ [cytosol] <=> Co2+ [extracellular space] | several | - | - | -
CYTDt2: Cytidine transport in via proton symport | Cytidine [extracellular space] + H+ [extracellular space] => Cytidine [cytosol] + H+ [cytosol] | several | - | WP_006977445.1 | -
DDCAt2pp: Dodecanoate transport via proton symport | Dodecanoate (n-C12:0) [periplasm] + H+ [periplasm] => Dodecanoate (n-C12:0) [cytosol] + H+ [cytosol] | several | - | - | -
FE2abc: Iron (II) transport via ABC system | ATP [cytosol] + H2O [cytosol] + Fe2+ [extracellular space] => ADP [cytosol] + Fe2+ [cytosol] + H+ [cytosol] + Phosphate [cytosol] | several | - | WP_006983688.1 or (WP_006983688.1 and WP_006983689.1) | -
FRUt3: D-fructose transport in via proton symport (periplasm) | D-Fructose [periplasm] + H+ [periplasm] => D-Fructose [cytosol] + H+ [cytosol] | several | - | WP_006982353.1 | -
FUMt2r: Fumarate reversible transport via symport | Fumarate [extracellular space] + H+ [extracellular space] <=> Fumarate [cytosol] + H+ [cytosol] | several | - | - | -
GALt2: D galactose transport in via proton symport | D-Galactose [extracellular space] + H+ [extracellular space] => D-Galactose [cytosol] + H+ [cytosol] | several | - | WP_006979739.1 | -
GALURt2r: D-galacturonate transport via proton symport, reversible | D-Galacturonate [extracellular space] + H+ [extracellular space] <=> D-Galacturonate [cytosol] + H+ [cytosol] | several | - | WP_006977721.1 or WP_006978399.1 | -
GLCNt2r: D-gluconate transport via proton symport, reversible | D-Gluconate [extracellular space] + H+ [extracellular space] <=> D-Gluconate [cytosol] + H+ [cytosol] | several | - | WP_083805170.1 or WP_083805248.1 | -
GLCURt2r: D-glucuronate transport via proton symport, reversible | D-Glucuronate [extracellular space] + H+ [extracellular space] <=> D-Glucuronate [cytosol] + H+ [cytosol] | several | - | WP_006977721.1 or WP_006978399.1 | -
GLNabc: L-glutamine transport via ABC system | ATP [cytosol] + H2O [cytosol] + L-Glutamine [extracellular space] => ADP [cytosol] + L-Glutamine [cytosol] + H+ [cytosol] + Phosphate [cytosol] | several | 3.6.3.21 | WP_006979841.1 and WP_006979842.1 and WP_006982291.1 | -
GLUabc: L-glutamate transport via ABC system | ATP [cytosol] + H2O [cytosol] + L-Glutamate [extracellular space] => ADP [cytosol] + L-Glutamate [cytosol] + H+ [cytosol] + Phosphate [cytosol] | several | 3.6.3.21 | WP_006979842.1 and WP_006981446.1 | -
GLUt4: Na+/glutamate symport | L-Glutamate [extracellular space] + Sodium [extracellular space] => L-Glutamate [cytosol] + Sodium [cytosol] | several | - | WP_006983411.1 | -
GLYCt1: Glycerol transport via uniport (facilitated diffusion) | Glycerol [extracellular space] => Glycerol [cytosol] | several | - | WP_006978589.1 | -
HDCAt2pp: Hexadecanoate transport via proton symport | H+ [periplasm] + Hexadecanoate (n-C16:0) [periplasm] => H+ [cytosol] + Hexadecanoate (n-C16:0) [cytosol] | several | - | - | -
HEXSabc: Hexanesulfonate transport via ABC system | ATP [cytosol] + H2O [cytosol] + Hexanesulfonate [extracellular space] => ADP [cytosol] + H+ [cytosol] + Phosphate [cytosol] + Hexanesulfonate [cytosol] | several | - | - | -
HPACt2r: Ydroxyphenylacetate transport in via proton symporter | H+ [extracellular space] + 4-Hydroxyphenylacetate [extracellular space] <=> H+ [cytosol] + 4-Hydroxyphenylacetate [cytosol] | several | - | WP_006982229.1 | -
ID3ACALDt: Indoleacetaldehyde transport  extracellular | Indole 3 acetaldehyde [cytosol] <=> Indole 3 acetaldehyde [extracellular space] | several | - | - | -
INSTt2: Inositol transport in via proton symport | H+ [extracellular space] + Myo-Inositol [extracellular space] <=> H+ [cytosol] + Myo-Inositol [cytosol] | several | - | - | -
Kt1: Potassium transport via uniport (facilitated diffusion) | Potassium [extracellular space] => Potassium [cytosol] | several | - | WP_006983243.1 | -
MALtpp: Malate transport via diffusion (periplasm to cytosol) | H+ [periplasm] + L-Malate [periplasm] <=> H+ [cytosol] + L-Malate [cytosol] | several | - | - | -
MAN1Pt6: MAN1P transport inout via proton symport | H+ [extracellular space] + D-Mannose 1-phosphate [extracellular space] <=> H+ [cytosol] + D-Mannose 1-phosphate [cytosol] | several | - | - | -
MGt5: Magnesium transport in/out via permease (no H+) | Magnesium [extracellular space] => Magnesium [cytosol] | several | - | WP_006979351.1 or WP_042724657.1 | -
MNabc: Manganese transport via ABC system | ATP [cytosol] + H2O [cytosol] + Mn2+ [extracellular space] => ADP [cytosol] + H+ [cytosol] + Mn2+ [cytosol] + Phosphate [cytosol] | several | 3.6.3.35 | WP_006977904.1 and WP_006977908.1 and WP_049975563.1 | -
MNt2: Manganese transport in via proton symport | H+ [extracellular space] + Mn2+ [extracellular space] => H+ [cytosol] + Mn2+ [cytosol] | several | - | WP_006977343.1 or WP_083805197.1 | -
MOBDabc: Molybdate transport via ABC system | ATP [cytosol] + H2O [cytosol] + Molybdate [extracellular space] => ADP [cytosol] + H+ [cytosol] + Molybdate [cytosol] + Phosphate [cytosol] | several | 3.6.3.29 | - | -
NO3t2: Nitrate transport in via proton symport | H+ [extracellular space] + Nitrate [extracellular space] => H+ [cytosol] + Nitrate [cytosol] | several | - | WP_006982241.1 | -
OCDCAt2: Octadecanoate transport via proton symport | H+ [extracellular space] + Octadecanoate (n-C18:0) [extracellular space] => H+ [cytosol] + Octadecanoate (n-C18:0) [cytosol] | several | - | - | -
ORNt2: Ornithine transport in via proton symport | H+ [extracellular space] + L Ornithine [extracellular space] => H+ [cytosol] + L Ornithine [cytosol] | several | - | - | -
PDIMAT: Pdima translocase | Phthiocerol dimycocerosate A (Mtb) [cytosol] => Phthiocerol dimycocerosate A (Mtb) [extracellular space] | several | - | - | -
PEPt6: Phosphoenolpyruvate transport in via proton symport | H+ [extracellular space] + Phosphoenolpyruvate [extracellular space] <=> H+ [cytosol] + Phosphoenolpyruvate [cytosol] | several | - | - | -
FRUpts: D-fructose transport via PEP:Pyr PTS | Phosphoenolpyruvate [cytosol] + D-Fructose [extracellular space] => D-Fructose 1-phosphate [cytosol] + Pyruvate [cytosol] | several | - | WP_006981899.1 or (WP_006979732.1 and WP_006979733.1) | -
LACpts: Lactose transport via PEP:Pyr PTS | Phosphoenolpyruvate [cytosol] + Lactose [extracellular space] => Pyruvate [cytosol] + Lactose-6-phosphate [cytosol] | several | - | - | -
SUCpts: Sucrose transport via PEP:Pyr PTS | Phosphoenolpyruvate [cytosol] + Sucrose [extracellular space] => Pyruvate [cytosol] + Sucrose 6-phosphate [cytosol] | several | - | - | -
PIabc: Phosphate transport via ABC system | ATP [cytosol] + H2O [cytosol] + Phosphate [extracellular space] => ADP [cytosol] + H+ [cytosol] + 2 Phosphate [cytosol] | several | 3.6.3.27 | WP_006978857.1 or (WP_006978857.1 and WP_006978858.1 and WP_006978859.1 and WP_006981591.1) | -
PIt7: Phosphate transport in/out via three Na+ symporter | 3 Sodium [extracellular space] + Phosphate [extracellular space] => 3 Sodium [cytosol] + Phosphate [cytosol] | several | - | WP_006983405.1 | -
PSER_Dt6: D O Phosphoserine transport inout via proton symport | H+ [extracellular space] + D-O-Phosphoserine [extracellular space] <=> H+ [cytosol] + D-O-Phosphoserine [cytosol] | several | - | - | -
PTRCabc: Putrescine transport via ABC system | ATP [cytosol] + H2O [cytosol] + Putrescine [extracellular space] => ADP [cytosol] + H+ [cytosol] + Phosphate [cytosol] + Putrescine [cytosol] | several | 3.6.3.31 | (WP_006979037.1 and WP_006980192.1 and WP_006980194.1 and WP_006980195.1) or (WP_006979037.1 and WP_006980192.1 and WP_006980195.1 and WP_006980894.1) | -
RAFFINt2: Raffinose transport in via proton symport | H+ [extracellular space] + Raffinose [extracellular space] => H+ [cytosol] + Raffinose [cytosol] | several | - | - | -
SO4t2: Sulfate transport in via proton symport | H+ [extracellular space] + Sulfate [extracellular space] => H+ [cytosol] + Sulfate [cytosol] | several | - | WP_006981083.1 or WP_006981093.1 | -
SPMDabc: Spermidine transport via ABC system | ATP [cytosol] + H2O [cytosol] + Spermidine [extracellular space] => ADP [cytosol] + H+ [cytosol] + Phosphate [cytosol] + Spermidine [cytosol] | several | 3.6.3.31 | (WP_006979037.1 and WP_006980192.1 and WP_006980194.1 and WP_006980195.1) or (WP_006979037.1 and WP_006980192.1 and WP_006980195.1 and WP_006980894.1) | -
St: Sulfur diffusion | Sulfur [extracellular space] <=> Sulfur [cytosol] | several | - | none (spontaneous) | -
SULabc: Sulfate transport via ABC system | ATP [cytosol] + H2O [cytosol] + Sulfate [extracellular space] => ADP [cytosol] + H+ [cytosol] + Phosphate [cytosol] + Sulfate [cytosol] | several | 3.6.3.25 | WP_006982562.1 | -
THMDt2: Thymidine transport in via proton symport | H+ [extracellular space] + Thymidine [extracellular space] => H+ [cytosol] + Thymidine [cytosol] | several | - | WP_006977445.1 | -
THMt6: Thymine transport inout via proton symport | H+ [extracellular space] + Thymine [extracellular space] <=> H+ [cytosol] + Thymine [cytosol] | several | - | - | -
TSULabc: Thiosulfate transport via ABC system | ATP [cytosol] + H2O [cytosol] + Thiosulfate [extracellular space] => ADP [cytosol] + H+ [cytosol] + Phosphate [cytosol] + Thiosulfate [cytosol] | several | 3.6.3.25 | WP_006982562.1 | -
TTDCAt2pp: Tetradecanoate transport via proton symport | H+ [periplasm] + Tetradecanoate (n-C14:0) [periplasm] => H+ [cytosol] + Tetradecanoate (n-C14:0) [cytosol] | several | - | - | -
XYLabc: D-xylose transport via ABC system | ATP [cytosol] + H2O [cytosol] + D-Xylose [extracellular space] => ADP [cytosol] + H+ [cytosol] + Phosphate [cytosol] + D-Xylose [cytosol] | several | - | (WP_006979077.1 and WP_006979101.1 and WP_006979102.1) or (WP_006980373.1 and WP_006983622.1 and WP_083805419.1) | -
CAt4: Calcium transport inout via proton antiporter | Calcium [cytosol] + H+ [extracellular space] <=> H+ [cytosol] + Calcium [extracellular space] | several | - | WP_006977575.1 or WP_006980025.1 | -
CITt14: Citrate transport in via Ca complex | Calcium [extracellular space] + Citrate [extracellular space] + H+ [extracellular space] => Calcium [cytosol] + Citrate [cytosol] + H+ [cytosol] | several | - | - | -
Cuabc: Copper transport via ABC system | ATP [cytosol] + H2O [cytosol] + Cu2+ [extracellular space] => ADP [cytosol] + Cu2+ [cytosol] + H+ [cytosol] + Phosphate [cytosol] | several | 3.6.3.4 | WP_006980584.1 | -
Cut1: Copper export via ATPase | ATP [cytosol] + Cu2+ [cytosol] + H2O [cytosol] => ADP [cytosol] + H+ [cytosol] + Phosphate [cytosol] + Cu2+ [extracellular space] | several | 3.6.3.4 | WP_006980584.1 or WP_006981000.1 | -
ZN2t4: Zinc transport out via antiport | Zinc [cytosol] + H+ [extracellular space] + Potassium [extracellular space] => H+ [cytosol] + Potassium [cytosol] + Zinc [extracellular space] | several | - | WP_042725651.1 | -
ZNabc: Zinc transport via ABC system | ATP [cytosol] + H2O [cytosol] + Zinc [extracellular space] => ADP [cytosol] + H+ [cytosol] + Phosphate [cytosol] + Zinc [cytosol] | several | 3.6.3.5 | WP_006977904.1 and WP_006977908.1 and WP_049975563.1 | -

Genes: WP_006977445.1, WP_006977575.1, WP_006980025.1, WP_006980585.1, WP_042725651.1, WP_006980584.1, WP_006981000.1, WP_006983688.1, WP_006983689.1, WP_006981899.1, WP_006979732.1, WP_006979733.1, WP_006982353.1, WP_006979739.1, WP_006977721.1, WP_006978399.1, WP_083805170.1, WP_083805248.1, WP_006979841.1, WP_006979842.1, WP_006982291.1, WP_006981446.1, WP_006983411.1, WP_006978589.1, WP_006982229.1, WP_006983243.1, WP_006979351.1, WP_042724657.1, WP_006977904.1, WP_006977908.1, WP_049975563.1, WP_006977343.1, WP_083805197.1, WP_006982241.1, WP_006978857.1, WP_006978858.1, WP_006978859.1, WP_006981591.1, WP_006983405.1, WP_006979037.1, WP_006980192.1, WP_006980194.1, WP_006980195.1, WP_006980894.1, WP_006981083.1, WP_006981093.1, WP_006982562.1, WP_006979077.1, WP_006979101.1, WP_006979102.1, WP_006980373.1, WP_006983622.1, WP_083805419.1